N(7)-methylguanine-tRNA biosynthesis in Flavobacterium luteum

Class: tRNA modification. Proteins placed by automatic annotation (unreviewed entries).

Member: tRNA (guanine(46)-N(7))-methyltransferase (EC 2.1.1.33). Genes: trmB (F6464_05595, A0A7J5AH09)
  guanosine(46) in tRNA + S-adenosyl-L-methionine = N(7)-methylguanosine(46) in tRNA + S-adenosyl-L-homocysteine [RHEA:42708]
